Organism: Brassica rapa
Source: MapMan bin assignment (PLAZA 5.0)

Genes assigned to this bin (2):
- BraA01t00655Z
- BraA03t15100Z

MapMan bin: Cell cycle organisation > organellar DNA replication > type-Ia DNA topoisomerase
Identifier: 13.5.4
Parent bin: Cell cycle organisation > organellar DNA replication
